Organism: Prochlorococcus marinus str. MIT 9303. Proteins placed by automatic annotation (unreviewed entries).

Sub-pathway: D-alanine from L-alanine
Step 1 of 1: alanine racemase (EC 5.1.1.1). Genes: alr (P9303_23341, A2CC59)
  L-alanine = D-alanine [RHEA:20249]

Pathway: D-alanine biosynthesis (amino-acid biosynthesis) in Prochlorococcus marinus str. MIT 9303.
